# Citrate cycle (TCA cycle) - Brevibacterium casei
KEGG pathway bcau00020
Organism: Brevibacterium casei (Prokaryotes > Bacteria > Actinomycetota > Brevibacterium)
Genes are placed on KEGG's reference pathway by orthology. The organism may not use every step.
Only part of this genome's gene assignments is listed here.
Class: Metabolism > Carbohydrate metabolism

[Citrate cycle, second carbon oxidation, 2-oxoglutarate => oxaloacetate (module M00011, complete in this genome)]
(1) 2-Oxoglutarate + Enzyme N6-(lipoyl)lysine => [Dihydrolipoyllysine-residue succinyltransferase] S-succinyldihydrolipoyllysine. 2-Oxoglutarate + Thiamin diphosphate <=> 3-Carboxy-1-hydroxypropyl-ThPP + CO2 (R00621, EC 1.2.4.2). Catalysed by multifunctional 2-oxoglutarate metabolism enzyme: I6G59_11260. Then: 3-Carboxy-1-hydroxypropyl-ThPP + Enzyme N6-(lipoyl)lysine <=> [Dihydrolipoyllysine-residue succinyltransferase] S-succinyldihydrolipoyllysine + Thiamin diphosphate (R03316, EC 1.2.4.2). Catalysed by multifunctional 2-oxoglutarate metabolism enzyme: I6G59_11260. Alternatively: 2-Oxoglutarate + Enzyme N6-(lipoyl)lysine <=> [Dihydrolipoyllysine-residue succinyltransferase] S-succinyldihydrolipoyllysine + CO2 (R01700, EC 1.2.4.2). Catalysed by multifunctional 2-oxoglutarate metabolism enzyme: I6G59_11260.
(2) [Dihydrolipoyllysine-residue succinyltransferase] S-succinyldihydrolipoyllysine <=> Succinyl-CoA + Enzyme N6-(dihydrolipoyl)lysine. Succinyl-CoA + Enzyme N6-(dihydrolipoyl)lysine <=> CoA + [Dihydrolipoyllysine-residue succinyltransferase] S-succinyldihydrolipoyllysine (R02570, EC 2.3.1.61). Catalysed by multifunctional 2-oxoglutarate metabolism enzyme: I6G59_11260.
(3) Enzyme N6-(dihydrolipoyl)lysine <=> Enzyme N6-(lipoyl)lysine. Enzyme N6-(dihydrolipoyl)lysine + NAD+ <=> Enzyme N6-(lipoyl)lysine + NADH + H+ (R07618, EC 1.8.1.4). Catalysed by dihydrolipoyl dehydrogenase: lpdA (I6G59_12495).
(4) Succinyl-CoA <=> Succinate. ATP + Succinate + CoA <=> ADP + Orthophosphate + Succinyl-CoA (R00405, EC 6.2.1.5). Catalysed by succinyl-CoA synthetase alpha subunit: sucD (I6G59_16455); succinyl-CoA synthetase beta subunit: sucC (I6G59_16460).
(5) Succinate <=> Fumarate. Quinone + Succinate <=> Hydroquinone + Fumarate (R02164, EC 1.3.5.1). Catalysed by succinate dehydrogenase flavoprotein subunit: I6G59_05840; succinate dehydrogenase cytochrome b subunit: sdhC (I6G59_16515); succinate dehydrogenase membrane anchor subunit: I6G59_16520.
(6) Fumarate <=> (S)-Malate. (S)-Malate <=> Fumarate + H2O (R01082, EC 4.2.1.2). Catalysed by fumarate hydratase, class II: I6G59_10375.
(7) (S)-Malate => Oxaloacetate. (S)-Malate + Quinone <=> Oxaloacetate + Hydroquinone (R00361, EC 1.1.5.4). Catalysed by malate dehydrogenase (quinone): mqo (I6G59_07295), mqo (I6G59_09565).

[Citrate cycle, first carbon oxidation, oxaloacetate => 2-oxoglutarate (module M00010, complete in this genome)]
(1) Oxaloacetate + Acetyl-CoA <=> Citrate. Citrate + CoA <=> Acetyl-CoA + H2O + Oxaloacetate (R00351, EC 2.3.3.1, 2.3.3.5). Catalysed by citrate synthase: I6G59_11025; 2-methylcitrate synthase: I6G59_08280.
(2) Citrate <=> Isocitrate. Citrate <=> cis-Aconitate + H2O (R01325, EC 4.2.1.3). Catalysed by aconitate hydratase A / 2-methylisocitrate dehydratase: acnA (I6G59_13985). Then: Isocitrate <=> cis-Aconitate + H2O (R01900, EC 4.2.1.3). Catalysed by aconitate hydratase A / 2-methylisocitrate dehydratase: acnA. Alternatively: Citrate <=> Isocitrate (R01324, EC 4.2.1.3). Catalysed by aconitate hydratase A / 2-methylisocitrate dehydratase: acnA.
(3) Isocitrate => 2-Oxoglutarate. Reaction R01899 then R00268 or R00267 or R00709.

[Further reactions]
* [Dihydrolipoyllysine-residue acetyltransferase] S-acetyldihydrolipoyllysine <=> Acetyl-CoA + Enzyme N6-(dihydrolipoyl)lysine. Acetyl-CoA + Enzyme N6-(dihydrolipoyl)lysine <=> CoA + [Dihydrolipoyllysine-residue acetyltransferase] S-acetyldihydrolipoyllysine (R02569, EC 2.3.1.12). Catalysed by pyruvate dehydrogenase E2 component (dihydrolipoyllysine-residue acetyltransferase): sucB (I6G59_12490).

[Modules complete in this genome]
* Citrate cycle, first carbon oxidation, oxaloacetate => 2-oxoglutarate (M00010)
* Citrate cycle, second carbon oxidation, 2-oxoglutarate => oxaloacetate (M00011)
* Methylcitrate cycle (M00982)
